Pathway: Autophagy - animal - Oncorhynchus tshawytscha (Chinook salmon) (part 2 of 2)
KEGG pathway otw04140
Organism: Oncorhynchus tshawytscha (Chinook salmon) (Eukaryotes > Animals > Fishes > other Teleostei)
Genes are placed on KEGG's reference pathway by orthology. The organism may not use every step.

## Genes
  igbp1 (112257664): immunoglobulin-binding protein 1 [K17606]
  112255883: serine/threonine-protein phosphatase 2A catalytic subunit alpha isoform [K04382; EC 3.1.3.16]
  112258092: serine/threonine-protein phosphatase 2A catalytic subunit alpha isoform-like [K04382; EC 3.1.3.16]
  112247251: serine/threonine-protein phosphatase 2A catalytic subunit beta isoform [K04382; EC 3.1.3.16]
  112248938: serine/threonine-protein phosphatase 2A catalytic subunit beta isoform [K04382; EC 3.1.3.16]
  ppp2cb (112246744): serine/threonine-protein phosphatase 2A catalytic subunit beta isoform [K04382; EC 3.1.3.16]
  112221252: serine/threonine-protein phosphatase 2A catalytic subunit alpha isoform isoform X1 [K04382; EC 3.1.3.16]
  112228204: serine/threonine-protein phosphatase 2A catalytic subunit alpha isoform-like [K04382; EC 3.1.3.16]
  ulk1b (112220375): serine/threonine-protein kinase ULK1 isoform X1 [K21357; EC 2.7.11.1]
  112230934: serine/threonine-protein kinase ULK1 isoform X1 [K21357; EC 2.7.11.1]
  ulk1a (112262995): serine/threonine-protein kinase ULK1a isoform X1 [K21357; EC 2.7.11.1]
  112265630: serine/threonine-protein kinase ULK2 isoform X1 [K08269; EC 2.7.11.1]
  112267200: serine/threonine-protein kinase ULK2 isoform X1 [K08269; EC 2.7.11.1]
  112232254: autophagy-related protein 13 isoform X1 [K08331]
  atg13 (112249018): autophagy-related protein 13 isoform X1 [K08331]
  112257834: autophagy-related protein 101 [K19730]
  112233384: autophagy-related protein 101 [K19730]
  112260618: RB1-inducible coiled-coil protein 1-like isoform X1 [K17589]
  rb1cc1 (112226804): RB1-inducible coiled-coil protein 1 isoform X1 [K17589]
  112256710: autophagy-related protein 2 homolog B [K17906]
  atg2a (112221170): autophagy-related protein 2 homolog A [K17906]
  112255918: autophagy-related protein 2 homolog A isoform X1 [K17906]
  112259126: WD repeat domain phosphoinositide-interacting protein 1-like [K17908]
  112224474: WD repeat domain phosphoinositide-interacting protein 1 [K17908]
  112240620: WD repeat domain phosphoinositide-interacting protein 2 [K17908]
  121838807: LOW QUALITY PROTEIN: WD repeat domain phosphoinositide-interacting protein 2-like [K17908]
  121842428: WD repeat domain phosphoinositide-interacting protein 1-like [K17908]
  wipi1 (121845626): WD repeat domain phosphoinositide-interacting protein 1 [K17908]
  112223373: WD repeat domain phosphoinositide-interacting protein 3 [K22991]
  wdr45 (112230837): WD repeat domain phosphoinositide-interacting protein 4 [K22991]
  wdr45b (112233667): WD repeat domain phosphoinositide-interacting protein 3 isoform X1 [K22991]
  112247030: autophagy-related protein 9A-like [K17907]
  112253685: autophagy-related protein 9A [K17907]
  112260633: autophagy-related protein 9A [K17907]
  112226797: autophagy-related protein 9A [K17907]
  112238391: transcription factor SPT20 homolog isoform X1 [K21245]
  supt20h (112255712): LOW QUALITY PROTEIN: transcription factor SPT20 homolog [K21245]
  112242362: LOW QUALITY PROTEIN: guanine nucleotide exchange protein smcr8a [K23611]
  112242395: guanine nucleotide exchange protein smcr8a isoform X1 [K23611]
  wdr41 (112220286): WD repeat-containing protein 41 [K23610]
  112246784: guanine nucleotide exchange C9orf72-like isoform X1 [K23609]
  112250803: ras-related protein Rab-8A [K07901]
  112260902: ras-related protein Rab-8A isoform X1 [K07901]
  112252202: ras-related protein Rab-8A [K07901]
  112228959: ras-related protein Rab-39B [K07925]
  rab42b (112234206): ras-related protein Rab-42b [K07925]
  112264619: ras-related protein Rab-39B [K07925]
  112230590: ras-related protein Rab-39B-like [K07925]
  112229260: ras-related protein Rab-39B-like [K07925]
  121847414: ras-related protein Rab-39B-like [K07925]
  112214501: ras-related protein Rab-39B-like [K07925]
  112221034: sequestosome-1 [K14381]
  sqstm1 (112256318): sequestosome-1 [K14381]
  112240934: serine/threonine-protein kinase TBK1-like [K05410; EC 2.7.11.10]
  112242097: serine/threonine-protein kinase TBK1-like [K05410; EC 2.7.11.10]
  112225188: LOW QUALITY PROTEIN: TRAF family member-associated NF-kappa-B activator-like [K12650]
  112236024: TRAF family member-associated NF-kappa-B activator [K12650]
  zgc:171927 (112265147): ras-related protein Rab-1A [K07874]
  112231161: ras-related protein Rab-1A [K07874]
  112252931: ras-related protein ORAB-1 [K07874]
  112228962: ras-related protein Rab-1B [K07874]
  112230377: ras-related protein ORAB-1 [K07874]
  112265328: ras-related protein ORAB-1 isoform X1 [K07874]
  112267365: ras-related protein Rab-1A-like [K07874]
  rab1ab (112253790): RAB1A, member RAS oncogene family b [K07874]
  rraga (112257690): ras-related GTP-binding protein A [K16185]
  112245040: ras-related GTP-binding protein C [K16186]
  rragd (112261565): ras-related GTP-binding protein D [K16186]
  112223065: ras-related GTP-binding protein C [K16186]
  112229553: ras-related GTP-binding protein C [K16186]
  112250849: serine/threonine-protein kinase STK11 [K07298; EC 2.7.11.1]
  112260836: serine/threonine-protein kinase STK11 [K07298; EC 2.7.11.1]
  112226590: LOW QUALITY PROTEIN: serine/threonine-protein kinase STK11 [K07298; EC 2.7.11.1]
  112251091: 5'-AMP-activated protein kinase catalytic subunit alpha-2 isoform X1 [K07198; EC 2.7.11.31]
  112230882: 5'-AMP-activated protein kinase catalytic subunit alpha-1 [K07198; EC 2.7.11.31]
  112220217: 5'-AMP-activated protein kinase catalytic subunit alpha-1 [K07198; EC 2.7.11.31]
  prkaa2 (112260362): 5'-AMP-activated protein kinase catalytic subunit alpha-2 isoform X1 [K07198; EC 2.7.11.31]
  prkacaa (112226218): protein kinase, cAMP-dependent, catalytic, alpha, genome duplicate a isoform X1 [K04345; EC 2.7.11.11]
  112260598: cAMP-dependent protein kinase catalytic subunit beta isoform X1 [K04345; EC 2.7.11.11]
  prkacba (112217412): protein kinase, cAMP-dependent, catalytic, beta a isoform X1 [K04345; EC 2.7.11.11]
  112223316: cAMP-dependent protein kinase catalytic subunit alpha-like [K04345; EC 2.7.11.11]
  112227364: cAMP-dependent protein kinase catalytic subunit beta-like isoform X1 [K04345; EC 2.7.11.11]
  prkcda (112217414): protein kinase C, delta a [K06068; EC 2.7.11.13]
  112219327: protein kinase C delta type [K06068; EC 2.7.11.13]
  112254618: protein kinase C delta type [K06068; EC 2.7.11.13]
  112254422: protein kinase C delta type-like isoform X1 [K06068; EC 2.7.11.13]
  112252764: mitogen-activated protein kinase 8 isoform X1 [K04440; EC 2.7.11.24]
  112220751: mitogen-activated protein kinase 9 isoform X1 [K04440; EC 2.7.11.24]
  112252352: mitogen-activated protein kinase 8 isoform X1 [K04440; EC 2.7.11.24]
  112224208: mitogen-activated protein kinase 8-like isoform X3 [K04440; EC 2.7.11.24]
  112231415: mitogen-activated protein kinase 9 [K04440; EC 2.7.11.24]
  112219617: mitogen-activated protein kinase 10 isoform X1 [K04440; EC 2.7.11.24]
  mapk10 (112257338): mitogen-activated protein kinase 10 isoform X2 [K04440; EC 2.7.11.24]
  mapk8b (112223506): mitogen-activated protein kinase 8 isoform X1 [K04440; EC 2.7.11.24]
  112227752: apoptosis regulator Bcl-2 [K02161]
  112260550: apoptosis regulator Bcl-2 [K02161]
  112232698: apoptosis regulator Bcl-2-like [K02161]
  112226859: apoptosis regulator Bcl-2 [K02161]
  112254374: bcl-2-like protein 1 [K04570]
  112215997: bcl-2-like protein 1 isoform X1 [K04570]
  112219887: bcl-2-like protein 1 [K04570]
  112222374: bcl-2-like protein 1 isoform X1 [K04570]
  bada (112228809): bcl2-associated agonist of cell death [K02158]
  badb (112237949): BCL2 associated agonist of cell death b [K02158]
  becn1 (112223767): beclin-1 isoform X1 [K08334]
  nrbf2b (112240487): nuclear receptor-binding factor 2b isoform X1 [K21246]
  pik3r4 (112222485): phosphoinositide 3-kinase regulatory subunit 4 isoform X1 [K08333; EC 2.7.11.1]
  112214613: phosphatidylinositol 3-kinase catalytic subunit type 3 isoform X1 [K00914; EC 2.7.1.137]
  atg14 (112261585): beclin 1-associated autophagy-related key regulator isoform X1 [K17889]
  112256861: beclin 1-associated autophagy-related key regulator isoform X1 [K17889]
  ambra1b (112218296): activating molecule in BECN1-regulated autophagy protein 1b [K17985]
  112249007: activating molecule in BECN1-regulated autophagy protein 1 isoform X1 [K17985]
  112263501: activating molecule in BECN1-regulated autophagy protein 1 isoform X1 [K17985]
  traf6 (112247822): TNF receptor-associated factor 6 [K03175; EC 2.3.2.27]
  tp53inp2b (112222323): tumor protein p53-inducible nuclear protein 2 isoform X1 [K21247]
  si:ch211-260e23.9 (112249070): si:ch211-260e23.9 isoform X1 [K21247]
  112263557: tumor protein p53-inducible nuclear protein 2-like [K21247]
  112228585: vacuole membrane protein 1 isoform X1 [K21248]
  112267154: vacuole membrane protein 1 isoform X1 [K21248]
  vmp1 (112265575): vacuole membrane protein 1 [K21248]
  112222692: syntaxin-17 [K08491]
  stx17 (121846133): syntaxin-17 [K08491]
  112257826: UV radiation resistance-associated gene protein [K21249]
  112233378: UV radiation resistance-associated gene protein isoform X1 [K21249]
  sh3glb1a (112215522): endophilin-B1a [K11248]
  112238210: run domain Beclin-1-interacting and cysteine-rich domain-containing protein isoform X1 [K19330]
  112236744: run domain Beclin-1-interacting and cysteine-rich domain-containing protein isoform X1 [K19330]
  112230923: calcium/calmodulin-dependent protein kinase kinase 2 isoform X1 [K07359; EC 2.7.11.17]
  112219945: calcium/calmodulin-dependent protein kinase kinase 2-like [K07359; EC 2.7.11.17]
  112261976: mitogen-activated protein kinase kinase kinase 7 [K04427; EC 2.7.11.25]
  112217513: mitogen-activated protein kinase kinase kinase 7-like isoform X2 [K04427; EC 2.7.11.25]
  112256531: mitogen-activated protein kinase kinase kinase 7 [K04427; EC 2.7.11.25]
  112250048: mitogen-activated protein kinase kinase kinase 7 isoform X1 [K04427; EC 2.7.11.25]
  112239288: LOW QUALITY PROTEIN: serine/threonine-protein kinase/endoribonuclease IRE1-like [K08852; EC 2.7.11.1, 3.1.26.-]
  ern2 (121844289): serine/threonine-protein kinase/endoribonuclease IRE1 isoform X1 [K08852; EC 2.7.11.1, 3.1.26.-]
  itpr1b (112254359): inositol 1,4,5-trisphosphate receptor type 1 isoform X1 [K04958]
  112262812: inositol 1,4,5-trisphosphate receptor type 1 isoform X1 [K04958]
  112220132: inositol 1,4,5-trisphosphate receptor type 1-like isoform X1 [K04958]
  112255286: inositol 1,4,5-trisphosphate receptor type 1-like isoform X1 [K04958]
  112226580: death-associated protein kinase 3-like [K08803; EC 2.7.11.1]
  112228771: death-associated protein kinase 2 isoform X1 [K08803; EC 2.7.11.1]
  112264672: death-associated protein kinase 2 [K08803; EC 2.7.11.1]
  112229689: death-associated protein kinase 2 [K08803; EC 2.7.11.1]
  112222863: death-associated protein kinase 2 isoform X1 [K08803; EC 2.7.11.1]
  112259659: death-associated protein kinase 3 [K08803; EC 2.7.11.1]
  dapk1 (112239103): death-associated protein kinase 1 isoform X1 [K08803; EC 2.7.11.1]
  dapk2b (112255692): death-associated protein kinase 2 isoform X1 [K08803; EC 2.7.11.1]
  112218050: death-associated protein kinase 3 [K08803; EC 2.7.11.1]
  hmgb1a (112231450): high mobility group protein B1a isoform X1 [K10802]
  112216705: high mobility group-T protein [K10802]
  112238325: high mobility group-T protein [K10802]
  112265013: high mobility group protein B1 [K10802]
  eif2ak3 (112236837): eukaryotic translation initiation factor 2-alpha kinase 3 [K08860; EC 2.7.11.1]
  eif2ak4 (112261826): eIF-2-alpha kinase GCN2 [K16196; EC 2.7.11.1]
  112255754: LOW QUALITY PROTEIN: eIF-2-alpha kinase GCN2-like [K16196; EC 2.7.11.1]
  112250468: eukaryotic translation initiation factor 2 subunit 1 [K03237]
  112261564: eukaryotic translation initiation factor 2 subunit 1 [K03237]
  eif2s1a (112256881): eukaryotic translation initiation factor 2 subunit 1a [K03237]
  112258344: myotubularin-related protein 4 isoform X3 [K18082; EC 3.1.3.48, 3.1.3.64, 3.1.3.95]
  112248360: myotubularin-related protein 3-like isoform X2 [K18082; EC 3.1.3.48, 3.1.3.64, 3.1.3.95]
  mtmr4 (112239701): myotubularin-related protein 4 isoform X1 [K18082; EC 3.1.3.48, 3.1.3.64, 3.1.3.95]
  mtmr3 (112263041): myotubularin-related protein 3 isoform X1 [K18082; EC 3.1.3.48, 3.1.3.64, 3.1.3.95]
  mtmr14 (112267540): myotubularin-related protein 14 isoform X1 [K18086; EC 3.1.3.64, 3.1.3.95]
  112246236: myotubularin-related protein 14-like isoform X1 [K18086; EC 3.1.3.64, 3.1.3.95]
  112265265: zinc finger FYVE domain-containing protein 1 isoform X1 [K17603]
  zfyve1 (112247580): zinc finger FYVE domain-containing protein 1 [K17603]
  112266853: zinc finger FYVE domain-containing protein 1 [K17603]
  112261804: zinc finger FYVE domain-containing protein 1-like isoform X1 [K17603]
  112240763: ubiquitin-like protein ATG12 [K08336]
  112247686: ubiquitin-like protein ATG12 [K08336]
  112222912: autophagy protein 5 [K08339]
  112222925: autophagy protein 5 [K08339]
  atg16l1 (112265003): autophagy-related protein 16-1 isoform X1 [K17890]
  atg16l2 (112239650): LOW QUALITY PROTEIN: protein Atg16l2 [K20868]
  atg7 (112248143): ubiquitin-like modifier-activating enzyme ATG7 isoform X1 [K08337]
  atg10 (112230841): ubiquitin-like-conjugating enzyme ATG10 isoform X1 [K17888]
  atg3 (112266314): ubiquitin-like-conjugating enzyme ATG3 isoform X1 [K08343]
  112224883: CASP8 and FADD-like apoptosis regulator isoform X1 [K04724]
  112239519: ras-related protein Rab-33B isoform X1 [K07920]
  112256231: ras-related protein Rab-33B [K07920]
  112220931: ras-related protein Rab-33B [K07920]
  121843634: ras-related protein Rab-33B-like isoform X1 [K07920]
  prkcq (112214258): protein kinase C theta type isoform X1 [K18052; EC 2.7.11.13]
  112217182: protein kinase C theta type [K18052; EC 2.7.11.13]
  112253764: gamma-aminobutyric acid receptor-associated protein-like 1 [K08341]
  112214757: gamma-aminobutyric acid receptor-associated protein [K08341]
  gabarapl2 (112252285): gamma-aminobutyric acid receptor-associated protein-like 2 [K08341]
  112229012: gamma-aminobutyric acid receptor-associated protein isoform X1 [K08341]
  112225868: gamma-aminobutyric acid receptor-associated protein-like 1 [K08341]
  112238146: gamma-aminobutyric acid receptor-associated protein-like 2 [K08341]
  112260042: gamma-aminobutyric acid receptor-associated protein-like [K08341]
  112252256: microtubule-associated proteins 1A/1B light chain 3B isoform X1 [K10435]
  map1lc3a (112254127): microtubule-associated proteins 1A/1B light chain 3A [K10435]
  112230156: microtubule-associated proteins 1A/1B light chain 3C [K10435]
  map1lc3c (112265571): microtubule-associated proteins 1A/1B light chain 3C [K10435]
  map1lc3b (112218432): microtubule-associated proteins 1A/1B light chain 3B [K10435]
  map1lc3cl (112221163): microtubule-associated proteins 1A/1B light chain 3C [K10435]
  112258864: cysteine protease ATG4D [K08342; EC 3.4.22.-]
  112226318: cysteine protease ATG4D [K08342; EC 3.4.22.-]
  112231145: cysteine protease ATG4A isoform X1 [K08342; EC 3.4.22.-]
  atg4c (112251367): cysteine protease ATG4C [K08342; EC 3.4.22.-]
  112241463: LOW QUALITY PROTEIN: cysteine protease ATG4D-like [K08342; EC 3.4.22.-]
  112229057: cysteine protease ATG4A [K08342; EC 3.4.22.-]
  112236275: cysteine protease ATG4B-like [K08342; EC 3.4.22.-]
  112241462: cysteine protease ATG4D-like isoform X1 [K08342; EC 3.4.22.-]
  atg4b (112245924): cysteine protease ATG4B isoform X1 [K08342; EC 3.4.22.-]
  112226106: next to BRCA1 gene 1 protein [K17987]
  nbr1b (112258782): next to BRCA1 gene 1 protein [K17987]
  112224172: next to BRCA1 gene 1 protein isoform X1 [K17987]
  112223542: next to BRCA1 gene 1 protein isoform X1 [K17987]
  optn (112214267): optineurin isoform X1 [K19946]
  112216928: optineurin isoform X1 [K19946]
  112223600: calcium-binding and coiled-coil domain-containing protein 2 isoform X1 [K21348]
  112234311: tax1-binding protein 1 homolog A [K21347]
  112264409: tax1-binding protein 1 homolog A [K21347]
  tax1bp1b (112238257): tax1-binding protein 1 homolog B [K21347]
  wdfy3 (112263890): WD repeat and FYVE domain-containing protein 3 [K22262]
  112250729: ubiquitin-60S ribosomal protein L40 [K02927]
  112260320: ubiquitin-60S ribosomal protein L40 [K02927]
  112244610: ubiquitin-60S ribosomal protein L40 [K02927]
  112252118: ubiquitin-60S ribosomal protein L40 [K02927]
  112253134: ubiquitin-40S ribosomal protein S27a [K02977]
  112255483: ubiquitin-40S ribosomal protein S27a [K02977]
  ubb (112257863): LOW QUALITY PROTEIN: polyubiquitin-B [K08770]
  snap29 (112215747): synaptosomal-associated protein 29 [K08509]
  si:ch73-234b20.5 (112257459): vesicle-associated membrane protein 8 [K08512]
  vamp8 (112248664): vesicle-associated membrane protein 8 isoform X1 [K08512]
  112262674: vesicle-associated membrane protein 8-like [K08512]
  112219866: vesicle-associated membrane protein 7 isoform X1 [K08512]
  112220223: synaptobrevin homolog YKT6-like isoform X1 [K08516]
  112262624: synaptobrevin homolog YKT6 [K08516]
  112248785: synaptobrevin homolog YKT6 [K08516]
  112250112: syntaxin-7 [K08488]
  112217552: syntaxin-7 [K08488]
  epg5 (112248564): ectopic P granules protein 5 homolog [K23883]
  112223638: pleckstrin homology domain-containing family M member 1 [K23282]
  112224091: pleckstrin homology domain-containing family M member 1 isoform X1 [K23282]
  112258008: vacuolar protein sorting-associated protein 11 homolog [K20179]
  vps16 (112266302): vacuolar protein sorting-associated protein 16 homolog [K20180]
  112217959: vacuolar protein sorting-associated protein 18 homolog [K20181]
  112249876: vacuolar protein sorting-associated protein 18 homolog isoform X1 [K20181]
  112245911: vacuolar protein sorting-associated protein 33A [K20182]
  112262888: vacuolar protein sorting-associated protein 33A isoform X1 [K20182]
  112255822: vam6/Vps39-like protein [K20183]
  112240218: vam6/Vps39-like protein isoform X1 [K20183]
  112215679: vacuolar protein sorting-associated protein 41 homolog [K20184]
  112227951: LOW QUALITY PROTEIN: vacuolar protein sorting-associated protein 41 homolog [K20184]
  birc6 (112252964): baculoviral IAP repeat-containing protein 6 isoform X1 [K10586; EC 2.3.2.23]
  112254114: baculoviral IAP repeat-containing protein 6 isoform X1 [K10586; EC 2.3.2.23]
  gorasp1b (112237037): Golgi reassembly-stacking protein 1 [K26797]
  112259676: Golgi reassembly-stacking protein 1 isoform X1 [K26797]
  112225230: Golgi reassembly-stacking protein 2 [K26797]
  112236484: Golgi reassembly-stacking protein 2 [K26797]
  gorasp2 (112260815): Golgi reassembly-stacking protein 2 [K26797]
  112254414: ras-related protein rab7 [K07897; EC 3.6.5.2]
  112220246: ras-related protein rab7 [K07897; EC 3.6.5.2]
  112254627: ras-related protein rab7 [K07897; EC 3.6.5.2]
  rab7a (112219400): ras-related protein rab7 [K07897; EC 3.6.5.2]
  rab7b (112262932): ras-related protein Rab-7a isoform X1 [K07897; EC 3.6.5.2]
  112217354: ras-related protein rab7 [K07897; EC 3.6.5.2]
  112230838: ras-related protein rab7 [K07897; EC 3.6.5.2]
  lamp1b (112225348): lysosome-associated membrane glycoprotein 1 [K06528]
  112221087: lysosome-associated membrane glycoprotein 2 isoform X1 [K06528]
  112256373: lysosome-associated membrane glycoprotein 2 isoform X1 [K06528]
  112224657: lysosome-associated membrane glycoprotein 1-like [K06528]
  lamp1a (121845189): lysosome-associated membrane glycoprotein 1a [K06528]
  112258482: cathepsin D [K01379; EC 3.4.23.5]
  112222204: cathepsin D [K01379; EC 3.4.23.5]
  112225886: cathepsin D [K01379; EC 3.4.23.5]
  ctsd (112224690): cathepsin D [K01379; EC 3.4.23.5]
  112246235: procathepsin L-like [K01365; EC 3.4.22.15]
  112265668: procathepsin L isoform X1 [K01365; EC 3.4.22.15]
  112214478: procathepsin L-like [K01365; EC 3.4.22.15]
  112246217: procathepsin L-like [K01365; EC 3.4.22.15]
  112257425: procathepsin L [K01365; EC 3.4.22.15]
  112255725: LOW QUALITY PROTEIN: procathepsin L-like [K01365; EC 3.4.22.15]
  112262069: procathepsin L [K01365; EC 3.4.22.15]
  cts12 (112244697): procathepsin L [K01365; EC 3.4.22.15]
  112261490: cathepsin B [K01363; EC 3.4.22.1]
  ctsbb (112217696): cathepsin Bb [K01363; EC 3.4.22.1]
  ctsba (112260913): cathepsin B [K01363; EC 3.4.22.1]

## Compounds on the reference map, across all species
GDP; GTP; Phosphatidylethanolamine; 1-Phosphatidyl-D-myo-inositol; 1-Phosphatidyl-1D-myo-inositol 3-phosphate; Phosphatidylinositol-3,4,5-trisphosphate

## Related pathways
  MAPK signaling pathway; Protein processing in endoplasmic reticulum; Lysosome; mTOR signaling pathway; Insulin signaling pathway
